EMBL GEMs Sphingobium chlorophenolicum L 1: Glutamate metabolism
Organism: Sphingobium chlorophenolicum L 1
5 reactions and 6 genes.
The model file names no subsystems; reactions are grouped by the subsystem or pathway that their identifiers have in BiGG, VMH, KEGG or MetaCyc, so a group may be only a fragment of its pathway.

1. Glutamine synthetase, EC 6.3.1.2
   ATP + L-Glutamate + Ammonium => ADP + L-Glutamine + H+ + Phosphate  (cytosol)
   Genes: WP_013846958.1

2. Glutaminase, EC 6.3.5.5
   L-Glutamine + H2O => L-Glutamate + Ammonium  (cytosol)
   Genes: WP_013846606.1

3. Glutamate dehydrogenase  NAD, EC 1.4.1.4
   L-Glutamate + H2O + NAD+ => 2-Oxoglutarate + H+ + NADH + Ammonium  (cytosol)
   Genes: WP_013848958.1 or WP_013849339.1

4. Glutamate dehydrogenase (NADP), EC 1.4.1.4
   L-Glutamate + H2O + NADP+ <=> 2-Oxoglutarate + H+ + NADPH + Ammonium  (cytosol)
   Genes: WP_013849339.1

5. Glutamate synthase (NADPH), EC 1.4.1.13
   2-Oxoglutarate + L-Glutamine + H+ + NADPH => 2 L-Glutamate + NADP+  (cytosol)
   Genes: WP_013847825.1 and WP_013847827.1

Genes: WP_013846958.1, WP_013848958.1, WP_013849339.1, WP_013846606.1, WP_013847825.1, WP_013847827.1